Glycosaminoglycan biosynthesis - keratan sulfate - Dipodomys ordii (Ord's kangaroo rat)
KEGG pathway dord00533
Organism: Dipodomys ordii (Ord's kangaroo rat) (Eukaryotes > Animals > Mammals > Rodents)
Genes are placed on KEGG's reference pathway by orthology. The organism may not use every step.
Class: Metabolism > Glycan biosynthesis and metabolism

## Genes
- Fut8 (105986028): alpha-(1,6)-fucosyltransferase isoform X1 [K00717; EC 2.4.1.68]
- B3gnt2 (105990203): N-acetyllactosaminide beta-1,3-N-acetylglucosaminyltransferase 2 [K00741; EC 2.4.1.149]
- St3gal1 (105992352): CMP-N-acetylneuraminate-beta-galactosamide- alpha-2,3-sialyltransferase 1 [K00780; EC 2.4.3.2, 2.4.3.4]
- St3gal3 (105986204): CMP-N-acetylneuraminate-beta-1,4-galactoside alpha-2,3-sialyltransferase isoform X1 [K00781; EC 2.4.3.6]
- Chst1 (105996045): carbohydrate sulfotransferase 1 [K01022; EC 2.8.2.21]
- St3gal2 (105983192): CMP-N-acetylneuraminate-beta-galactosamide- alpha-2,3-sialyltransferase 2 [K03368; EC 2.4.3.2, 2.4.3.4]
- Chst4 (105982957): carbohydrate 6-sulfotransferase 4 [K04746; EC 2.8.2.-]
- B4galt1 (105993397): beta-1,4-galactosyltransferase 1 [K07966; EC 2.4.1.22, 2.4.1.90, 2.4.1.38, 2.4.1.-]
- 105986045: uncharacterized protein LOC105986045 [K07967; EC 2.4.1.22, 2.4.1.90, 2.4.1.38, 2.4.1.-]
- B4galt2 (105986128): beta-1,4-galactosyltransferase 2 [K07967; EC 2.4.1.22, 2.4.1.90, 2.4.1.38, 2.4.1.-]
- B4galt3 (105996393): beta-1,4-galactosyltransferase 3 [K07968; EC 2.4.1.90, 2.4.1.38, 2.4.1.-]
- B4galt4 (105987926): beta-1,4-galactosyltransferase 4 isoform X1 [K07969; EC 2.4.1.90, 2.4.1.275, 2.4.1.-]
- B3gnt7 (106000059): beta-1,3-N-acetylglucosaminyltransferase 7 [K09664; EC 2.4.1.-]
- Chst6 (105982969): carbohydrate 6-sulfotransferase 6 [K09671; EC 2.8.2.-]
